# Protein biosynthesis > ribosome biogenesis > large ribosomal subunit (LSU) > LSU processome > pre-60S ribosomal subunit nuclear export > NOC export complexes

Organism: Lolium perenne
Source: MapMan bin assignment (PLAZA 5.0)

Protein biosynthesis > ribosome biogenesis > large ribosomal subunit (LSU) > LSU processome > pre-60S ribosomal subunit nuclear export > NOC export complexes > component NOC1/SWA2 (1):
- V3.Lp_chr6_0G10986

Protein biosynthesis > ribosome biogenesis > large ribosomal subunit (LSU) > LSU processome > pre-60S ribosomal subunit nuclear export > NOC export complexes > component NOC2 (3):
- V3.Lp_chr7_0.1G4450
- V3.Lp_chr7_0.1G11056
- V3.Lp_chr1_0G9168

Protein biosynthesis > ribosome biogenesis > large ribosomal subunit (LSU) > LSU processome > pre-60S ribosomal subunit nuclear export > NOC export complexes > component NOC3 (2):
V3.Lp_chr4_0G17626 V3.Lp_chr5_0G9322

Identifier: 17.1.2.2.2.1
Parent bin: Protein biosynthesis > ribosome biogenesis > large ribosomal subunit (LSU) > LSU processome > pre-60S ribosomal subunit nuclear export
Child terms with annotated genes: Protein biosynthesis > ribosome biogenesis > large ribosomal subunit (LSU) > LSU processome > pre-60S ribosomal subunit nuclear export > NOC export complexes > component NOC1/SWA2 (1); Protein biosynthesis > ribosome biogenesis > large ribosomal subunit (LSU) > LSU processome > pre-60S ribosomal subunit nuclear export > NOC export complexes > component NOC2 (3); Protein biosynthesis > ribosome biogenesis > large ribosomal subunit (LSU) > LSU processome > pre-60S ribosomal subunit nuclear export > NOC export complexes > component NOC3 (2)
